Organism: Sarcophilus harrisii. Proteins placed by automatic annotation (unreviewed entries).

Sub-pathway: protein N(6)-(lipoyl)lysine from lipoate
Step 2 of 2: lipoyl amidotransferase (EC 2.3.1.200). Genes: LIPT1 (G3W3X3)
  N(6)-[(R)-lipoyl]-L-lysyl-[glycine-cleavage complex H protein] + L-lysyl-[lipoyl-carrier protein] = L-lysyl-[glycine-cleavage complex H protein] + N(6)-[(R)-lipoyl]-L-lysyl-[lipoyl-carrier protein] [RHEA:16413]
  (R)-lipoyl-5'-AMP + L-lysyl-[lipoyl-carrier protein] = N(6)-[(R)-lipoyl]-L-lysyl-[lipoyl-carrier protein] + AMP + 2 H(+) [RHEA:20473]

Pathway: protein lipoylation via exogenous pathway (protein modification) in Sarcophilus harrisii.
